A KEGG organism pathway
Organism: Allobaculum mucilyticum (Prokaryotes > Bacteria > other Bacillota > Allobaculum)
Projected from a reference pathway through KEGG orthologs, so not all of it need apply to this organism.

## Reactions
* L-Tyrosine => L-Tyrosyl-tRNA(Tyr). ATP + L-Tyrosine + tRNA(Tyr) <=> AMP + Diphosphate + L-Tyrosyl-tRNA(Tyr) (R02918, EC 6.1.1.1). Catalysed by tyrosyl-tRNA synthetase: tyrS (KWG62_12495).
* L-Alanine => L-Alanyl-tRNA. ATP + L-Alanine + tRNA(Ala) <=> AMP + Diphosphate + L-Alanyl-tRNA (R03038, EC 6.1.1.7). Catalysed by alanyl-tRNA synthetase: alaS (KWG62_01105).
* L-Arginine => L-Arginyl-tRNA(Arg). ATP + L-Arginine + tRNA(Arg) <=> AMP + Diphosphate + L-Arginyl-tRNA(Arg) (R03646, EC 6.1.1.19). Catalysed by arginyl-tRNA synthetase: argS (KWG62_06340).
* L-Asparagine => L-Asparaginyl-tRNA(Asn). ATP + L-Asparagine + tRNA(Asn) <=> AMP + Diphosphate + L-Asparaginyl-tRNA(Asn) (R03648, EC 6.1.1.22). Catalysed by asparaginyl-tRNA synthetase: asnS (KWG62_03470).
* L-Asparaginyl-tRNA(Asn) => L-Aspartyl-tRNA(Asn). L-Asparaginyl-tRNA(Asn) + L-Glutamate + Orthophosphate + ADP <=> L-Aspartyl-tRNA(Asn) + L-Glutamine + ATP + H2O (R04212, EC 6.3.5.6). Catalysed by aspartyl-tRNA(Asn)/glutamyl-tRNA(Gln) amidotransferase subunit A: KWG62_10185; aspartyl-tRNA(Asn)/glutamyl-tRNA(Gln) amidotransferase subunit B: gatB (KWG62_10190); aspartyl-tRNA(Asn)/glutamyl-tRNA(Gln) amidotransferase subunit C: gatC (KWG62_10180).
* L-Cysteine => L-Cysteinyl-tRNA(Cys). ATP + L-Cysteine + tRNA(Cys) <=> AMP + Diphosphate + L-Cysteinyl-tRNA(Cys) (R03650, EC 6.1.1.16). Catalysed by cysteinyl-tRNA synthetase: cysS (KWG62_11555).
* Glutaminyl-tRNA => L-Glutamyl-tRNA(Gln). Glutaminyl-tRNA + L-Glutamate + Orthophosphate + ADP <=> L-Glutamyl-tRNA(Gln) + L-Glutamine + ATP + H2O (R03905, EC 6.3.5.7). Catalysed by aspartyl-tRNA(Asn)/glutamyl-tRNA(Gln) amidotransferase subunit A: KWG62_10185; aspartyl-tRNA(Asn)/glutamyl-tRNA(Gln) amidotransferase subunit B: gatB; aspartyl-tRNA(Asn)/glutamyl-tRNA(Gln) amidotransferase subunit C: gatC.
* Glycine => Glycyl-tRNA(Gly). ATP + Glycine + tRNA(Gly) <=> AMP + Diphosphate + Glycyl-tRNA(Gly) (R03654, EC 6.1.1.14). Catalysed by glycyl-tRNA synthetase: KWG62_12815.
* L-Histidine => L-Histidyl-tRNA(His). ATP + L-Histidine + tRNA(His) <=> AMP + Diphosphate + L-Histidyl-tRNA(His) (R03655, EC 6.1.1.21). Catalysed by histidyl-tRNA synthetase: hisS (KWG62_01495).
* L-Isoleucine => L-Isoleucyl-tRNA(Ile). ATP + L-Isoleucine + tRNA(Ile) <=> AMP + Diphosphate + L-Isoleucyl-tRNA(Ile) (R03656, EC 6.1.1.5). Catalysed by isoleucyl-tRNA synthetase: ileS (KWG62_12725).
* L-Leucine => L-Leucyl-tRNA. ATP + L-Leucine + tRNA(Leu) <=> AMP + Diphosphate + L-Leucyl-tRNA (R03657, EC 6.1.1.4). Catalysed by leucyl-tRNA synthetase: leuS (KWG62_12445).
* L-Lysine => L-Lysyl-tRNA. ATP + L-Lysine + tRNA(Lys) <=> AMP + Diphosphate + L-Lysyl-tRNA (R03658, EC 6.1.1.6). Catalysed by lysyl-tRNA synthetase, class II: lysS (KWG62_03820).
* L-Methionine => L-Methionyl-tRNA. ATP + L-Methionine + tRNA(Met) <=> AMP + Diphosphate + L-Methionyl-tRNA (R03659, EC 6.1.1.10). Catalysed by methionyl-tRNA synthetase: metG (KWG62_04125).
* L-Methionyl-tRNA + 10-Formyltetrahydrofolate <=> Tetrahydrofolate + N-Formylmethionyl-tRNA (R03940, EC 2.1.2.9). Catalysed by methionyl-tRNA formyltransferase: fmt (KWG62_01045).
* L-Phenylalanine => L-Phenylalanyl-tRNA(Phe). ATP + L-Phenylalanine + tRNA(Phe) <=> AMP + Diphosphate + L-Phenylalanyl-tRNA(Phe) (R03660, EC 6.1.1.20). Catalysed by phenylalanyl-tRNA synthetase alpha chain: pheS (KWG62_10340); phenylalanyl-tRNA synthetase beta chain: pheT (KWG62_10345).
* L-Proline => L-Prolyl-tRNA(Pro). ATP + L-Proline + tRNA(Pro) <=> AMP + Diphosphate + L-Prolyl-tRNA(Pro) (R03661, EC 6.1.1.15). Catalysed by prolyl-tRNA synthetase: KWG62_11780.
* L-Serine => L-Seryl-tRNA(Ser). ATP + L-Serine + tRNA(Ser) <=> AMP + Diphosphate + L-Seryl-tRNA(Ser) (R03662, EC 6.1.1.11). Catalysed by seryl-tRNA synthetase: serS (KWG62_06250).
* L-Threonine => L-Threonyl-tRNA(Thr). ATP + L-Threonine + tRNA(Thr) <=> AMP + Diphosphate + L-Threonyl-tRNA(Thr) (R03663, EC 6.1.1.3). Catalysed by threonyl-tRNA synthetase: thrS (KWG62_09955).
* L-Tryptophan => L-Tryptophanyl-tRNA(Trp). ATP + L-Tryptophan + tRNA(Trp) <=> AMP + Diphosphate + L-Tryptophanyl-tRNA(Trp) (R03664, EC 6.1.1.2). Catalysed by tryptophanyl-tRNA synthetase: trpS (KWG62_12960).
* L-Valine => L-Valyl-tRNA(Val). ATP + L-Valine + tRNA(Val) <=> AMP + Diphosphate + L-Valyl-tRNA(Val) (R03665, EC 6.1.1.9). Catalysed by valyl-tRNA synthetase: KWG62_11705.
* L-Aspartate => L-Aspartyl-tRNA(Asp). tRNA(Asp) + L-Aspartate + ATP <=> L-Aspartyl-tRNA(Asp) + Diphosphate + AMP (R05577, EC 6.1.1.12). Catalysed by aspartyl-tRNA synthetase: aspS (KWG62_01500).
* L-Glutamate => L-Glutamyl-tRNA(Glu). tRNA(Glu) + L-Glutamate + ATP <=> L-Glutamyl-tRNA(Glu) + Diphosphate + AMP (R05578, EC 6.1.1.17). Catalysed by glutamyl-tRNA synthetase: gltX (KWG62_10240).
* L-Serine => L-Seryl-tRNA(Sec). ATP + L-Serine + tRNA(Sec) <=> AMP + Diphosphate + L-Seryl-tRNA(Sec) (R08218, EC 6.1.1.11). Catalysed by seryl-tRNA synthetase: serS.

## Other genes on the map
* KWG62_07780: tRNA-Ala [K14218]
* KWG62_07805: tRNA-Ala [K14218]
* KWG62_07970: tRNA-Ala [K14218]
* KWG62_08945: tRNA-Ala [K14218]
* KWG62_04420: tRNA-Arg [K14219]
* KWG62_06990: tRNA-Arg [K14219]
* KWG62_07035: tRNA-Arg [K14219]
* KWG62_11015: tRNA-Arg [K14219]
* KWG62_08355: tRNA-Asn [K14220]
* KWG62_08370: tRNA-Asn [K14220]
* KWG62_09280: tRNA-Asp [K14221]
* KWG62_09290: tRNA-Asp [K14221]
* KWG62_11865: tRNA-Cys [K14222]
* KWG62_03380: tRNA-Gln [K14223]
* KWG62_08830: tRNA-Gln [K14223]
* KWG62_03920: tRNA-Glu [K14224]
* KWG62_07975: tRNA-Glu [K14224]
* KWG62_07985: tRNA-Glu [K14224]
* KWG62_03750: tRNA-Gly [K14225]
* KWG62_03765: tRNA-Gly [K14225]
* KWG62_08780: tRNA-Gly [K14225]
* KWG62_09275: tRNA-Gly [K14225]
* KWG62_09285: tRNA-Gly [K14225]
* KWG62_09255: tRNA-His [K14226]
* KWG62_07785: tRNA-Ile [K14227]
* KWG62_07800: tRNA-Ile [K14227]
* KWG62_01165: tRNA-Leu [K14228]
* KWG62_02430: tRNA-Leu [K14228]
* KWG62_03365: tRNA-Leu [K14228]
* KWG62_06085: tRNA-Leu [K14228]
* KWG62_11860: tRNA-Leu [K14228]
* KWG62_01660: tRNA-Lys [K14229]
* KWG62_08765: tRNA-Lys [K14229]
* KWG62_08785: tRNA-Lys [K14229]
* KWG62_06970: tRNA-Met [K14230]
* KWG62_06980: tRNA-Met [K14230]
* KWG62_07015: tRNA-Met [K14230]
* KWG62_07020: tRNA-Ile [K14230]
* KWG62_07025: tRNA-Met [K14230]
* KWG62_07010: tRNA-Phe [K14231]
* KWG62_01350: tRNA-Pro [K14232]
* KWG62_06985: tRNA-Pro [K14232]
* KWG62_07030: tRNA-Pro [K14232]
* KWG62_03240: tRNA-Ser [K14233]
* KWG62_06745: tRNA-Ser [K14233]
* KWG62_06975: tRNA-Ser [K14233]
* KWG62_09295: tRNA-Ser [K14233]
* KWG62_03330: tRNA-Thr [K14234]
* KWG62_08770: tRNA-Thr [K14234]
* KWG62_10305: tRNA-Trp [K14235]
* KWG62_03755: tRNA-Tyr [K14236]
* KWG62_03770: tRNA-Tyr [K14236]
* KWG62_03760: tRNA-Val [K14237]
* KWG62_03775: tRNA-Val [K14237]
* KWG62_08790: tRNA-Val [K14237]

Name of this pathway: Aminoacyl-tRNA biosynthesis - Allobaculum mucilyticum
KEGG pathway amuo00970
Class: Genetic Information Processing > Translation
